Organism: Microvirga mediterraneensis. Proteins placed by automatic annotation (unreviewed entries).

Sub-pathway: succinyl-CoA from propanoyl-CoA
Step 1 of 3: propionyl-CoA carboxylase (EC 6.4.1.3). Genes: H0S73_16470 (A0A838BQ91)
  propanoyl-CoA + hydrogencarbonate + ATP = (S)-methylmalonyl-CoA + ADP + phosphate + H(+) [RHEA:23720]

Pathway: propanoyl-CoA degradation (metabolic intermediate metabolism) in Microvirga mediterraneensis.
